# RNA biosynthesis > transcriptional regulation > transcriptional repression

Organism: Quercus lobata
Source: MapMan bin assignment (PLAZA 5.0)

RNA biosynthesis > transcriptional regulation > transcriptional repression > transcriptional co-repressor (TPL/TPR) (7):
- LOC115960884 (protein TOPLESS-RELATED PROTEIN 2-like)
- LOC115974911 (topless-related protein 1-like)
- LOC115977092 (topless-related protein 4-like)
- LOC115979862 (TOPLESS-related 3)
- LOC115988791 (protein TOPLESS)
- QL06p010906
- QL08p062201

RNA biosynthesis > transcriptional regulation > transcriptional repression > transcriptional co-repressor (ECAP) (1):
- LOC115955582 (golgin subfamily A member 6-like protein 22)

RNA biosynthesis > transcriptional regulation > transcriptional repression > transcriptional co-repressor (AFP/NINJA) (6):
LOC115975661, LOC115975662, LOC115976285, QL03p074063, QL03p074391, QL10p019748

RNA biosynthesis > transcriptional regulation > transcriptional repression > transcriptional repressor (TIE/SPL) (3):
- LOC115974316 (mediator of RNA polymerase II transcription subunit)
- SPL (sporocyteless (SPL))
- LOC115954656 (verprolin)

RNA biosynthesis > transcriptional regulation > transcriptional repression > transcriptional repressor (NF-X1) (2):
- NFXL1 (NF-X-like 1)
- QL08p063209

RNA biosynthesis > transcriptional regulation > transcriptional repression > LEUNIG-SEUSS repressor complex (8):
- LOC115992716 (transcriptional corepressor LEUNIG_HOMOLOG-like)
- LOC115976992 (transcriptional corepressor LEUNIG-like)
- LOC115959483 (transcriptional corepressor LEUNIG_HOMOLOG-like)
- LOC115994530 (transcriptional corepressor SEUSS-like)
- SLK2 (SEUSS-like 2)
- LUG (transcriptional corepressor LEUNIG)
- SEU (SEUSS transcriptional co-regulator)
- LOC115977202 (probable transcriptional regulator SLK2)

RNA biosynthesis > transcriptional regulation > transcriptional repression > PPD-KIX repressor complex (3):
LOC115974942, QL02p089426, QL06p001136

Identifier: 15.5.51
Parent bin: RNA biosynthesis > transcriptional regulation
Child terms with annotated genes: RNA biosynthesis > transcriptional regulation > transcriptional repression > transcriptional co-repressor (TPL/TPR) (7); RNA biosynthesis > transcriptional regulation > transcriptional repression > transcriptional co-repressor (ECAP) (1); RNA biosynthesis > transcriptional regulation > transcriptional repression > transcriptional co-repressor (AFP/NINJA) (6); RNA biosynthesis > transcriptional regulation > transcriptional repression > transcriptional repressor (TIE/SPL) (3); RNA biosynthesis > transcriptional regulation > transcriptional repression > transcriptional repressor (NF-X1) (2); RNA biosynthesis > transcriptional regulation > transcriptional repression > LEUNIG-SEUSS repressor complex (8); RNA biosynthesis > transcriptional regulation > transcriptional repression > PPD-KIX repressor complex (3)
